MapMan bin: RNA biosynthesis > DNA-dependent RNA polymerase (Pol) complexes > Pol I-V shared regulatory components > subunit 6
Species: Oryza brachyantha
Database: MapMan bin assignment (PLAZA 5.0)
Identifier: 15.1.6.4
Parent bin: RNA biosynthesis > DNA-dependent RNA polymerase (Pol) complexes > Pol I-V shared regulatory components

Genes assigned to this bin (2):
- OB03G33140
- LOC102701837 (DNA-directed RNA polymerases II, IV and V subunit 6A-like)
